Glutathione biosynthesis in Algoriphagus boseongensis

Class: Sulfur metabolism. Proteins placed by automatic annotation (unreviewed entries).

Sub-pathway: glutathione from L-cysteine and L-glutamate
Step 2 of 2: glutathione synthase (EC 6.3.2.3). Genes: gshB (DFQ04_1303, A0A4R6TBR1)
  gamma-L-glutamyl-L-cysteine + glycine + ATP = glutathione + ADP + phosphate + H(+) [RHEA:13557]
